Pantothenate and CoA biosynthesis - Candidatus Ornithobacterium hominis
KEGG pathway ohm00770
Organism: Candidatus Ornithobacterium hominis (Prokaryotes > Bacteria > Bacteroidota > Ornithobacterium)
Genes are placed on KEGG's reference pathway by orthology. The organism may not use every step.
Only part of this genome's gene assignments is listed here.
Class: Metabolism > Metabolism of cofactors and vitamins

Coenzyme A biosynthesis, pantothenate => CoA (module M00120, complete in this genome)
1. Pantothenate => D-4'-Phosphopantothenate. Reaction R03018.
2. D-4'-Phosphopantothenate => (R)-4'-Phosphopantothenoyl-L-cysteine. CTP + D-4'-Phosphopantothenate + L-Cysteine <=> CMP + Diphosphate + (R)-4'-Phosphopantothenoyl-L-cysteine (R04231, EC 6.3.2.5). Catalysed by phosphopantothenoylcysteine decarboxylase / phosphopantothenate---cysteine ligase: coaBC (MSHRCOH1_04930).
3. (R)-4'-Phosphopantothenoyl-L-cysteine => Pantetheine 4'-phosphate. (R)-4'-Phosphopantothenoyl-L-cysteine <=> Pantetheine 4'-phosphate + CO2 (R03269, EC 4.1.1.36). Catalysed by phosphopantothenoylcysteine decarboxylase / phosphopantothenate---cysteine ligase: coaBC.
4. Pantetheine 4'-phosphate <=> Dephospho-CoA. ATP + Pantetheine 4'-phosphate <=> Diphosphate + Dephospho-CoA (R03035, EC 2.7.7.3). Catalysed by pantetheine-phosphate adenylyltransferase: coaD (MSHRCOH1_01825).
5. Dephospho-CoA => CoA. ATP + Dephospho-CoA <=> ADP + CoA (R00130, EC 2.7.1.24). Catalysed by dephospho-CoA kinase: coaE (MSHRCOH1_02860).

Pantothenate biosynthesis, valine/L-aspartate => pantothenate (module M00119, partly present)
1. L-Valine <=> 3-Methyl-2-oxobutanoic acid. L-Valine + 2-Oxoglutarate <=> 3-Methyl-2-oxobutanoic acid + L-Glutamate (R01214, EC 2.6.1.42). Catalysed by branched-chain amino acid aminotransferase: MSHRCOH1_05175, MSHRCOH1_08505.
2. 3-Methyl-2-oxobutanoic acid => 2-Dehydropantoate. 5,10-Methylenetetrahydrofolate + 3-Methyl-2-oxobutanoic acid + H2O <=> Tetrahydrofolate + 2-Dehydropantoate (R01226, EC 2.1.2.11). Catalysed by 3-methyl-2-oxobutanoate hydroxymethyltransferase: panB (MSHRCOH1_02830).
3. 2-Dehydropantoate <=> (R)-Pantoate. Reaction R02472.
4. New starting compound: L-Aspartate => beta-Alanine. Reaction R00489.
5. (R)-Pantoate + beta-Alanine => Pantothenate. ATP + (R)-Pantoate + beta-Alanine <=> AMP + Diphosphate + Pantothenate (R02473, EC 6.3.2.1). Catalysed by pantoate--beta-alanine ligase: panC (MSHRCOH1_01185).

Modules complete in this genome
Coenzyme A biosynthesis, pantothenate => CoA (M00120)
